# Protein modification > phosphorylation > CMGC protein kinase superfamily > CDK protein kinase families > protein kinase (CDKD/CDK7)

Organism: Punica granatum
Source: MapMan bin assignment (PLAZA 5.0)

Genes assigned to this bin (1):
- PGR044G2468

Identifier: 18.4.3.1.4
Parent bin: Protein modification > phosphorylation > CMGC protein kinase superfamily > CDK protein kinase families
